Adenosylcobalamin biosynthesis in Alteromonas marina

Class: Cofactor biosynthesis. Proteins placed by automatic annotation (unreviewed entries).

Sub-pathway: adenosylcobalamin from cob(II)yrinate a,c-diamide
Step 2 of 7: corrinoid adenosyltransferase (EC 2.5.1.17). Genes: RJ41_18015 (A0A0B3YUG6)
  2 cob(II)yrinate a,c diamide + reduced [electron-transfer flavoprotein] + 2 ATP = 2 adenosylcob(III)yrinate a,c-diamide + 2 triphosphate + oxidized [electron-transfer flavoprotein] + 3 H(+) [RHEA:11528]
  2 cob(II)alamin + reduced [electron-transfer flavoprotein] + 2 ATP = 2 adenosylcob(III)alamin + 2 triphosphate + oxidized [electron-transfer flavoprotein] + 3 H(+) [RHEA:28671]

Sub-pathway: precorrin-2 from uroporphyrinogen III
Step 1 of 1: uroporphyrinogen-III C-methyltransferase (EC 2.1.1.107); precorrin-2 dehydrogenase (EC 1.3.1.76); sirohydrochlorin ferrochelatase (EC 4.99.1.4). Genes: cysG (RJ41_09930, A0A0B3XV52)
  uroporphyrinogen III + 2 S-adenosyl-L-methionine = precorrin-2 + 2 S-adenosyl-L-homocysteine + H(+) [RHEA:32459]
  precorrin-2 + NAD(+) = sirohydrochlorin + NADH + 2 H(+) [RHEA:15613]
  siroheme + 2 H(+) = sirohydrochlorin + Fe(2+) [RHEA:24360]

Not placed at a step:
Other members. Genes: RJ41_07605 (A0A0B3YIJ7)
